adenosine nucleotides degradation I

Organism: Oryza nivara
Source: OnivaraCyc enzyme list, placed on PMN pathways by enzyme name (computationally predicted pathway/genome database)

Identifier: PWY-6596
Synonyms: purine nucleotide catabolism
Pathway class: Adenosine Nucleotide Degradation
Part of: purine nucleotides degradation I (plants)
Evidence in the reference record: computational

Summary (from the reference record of this pathway):
General Background The distinction between nucleoside degradation and salvage is not always straight forward. A general rule is that degradation pathways start with the nucleotide forms and convert them to simpler forms, eventually leading to complete mineralization, while salvage pathways start with either the nucleoside or the free base form, and convert those to the nucleotide forms. Nucleotide recycling is achieved by a combination of both types - a nucleotide is partially degraded via a degradation pathway, but the products are shuttled into a salvage pathway rather then towrds complete mineralization. About This Pathway In most plants, purine nucleotides are completely degraded to CO2 and ammonia via the ureides S-allantoin and allantoate. This degradation proceeds via the intermediates xanthine and urate. The initial step of AMP degradation is the conversion of AMP to IMP, which is converted to xanthine in two alternative routes, via xanthosine or hypoxanthine. The product of this pathway, urate, is converted to to S-allantoin as described in urate degradation to allantoin. The plant pathway is very similar to that found in mammals. However, mammals do not have the enzyme guanosine deaminase (EC 3.5.4.15) [PMID 14725335] (see purine nucleotides degradation II (aerobic)).

Steps:
1. H+ + AMP + H2O => IMP + ammonium (EC 3.5.4.17, 3.5.4.6; AMP-DEAMINASE-RXN)
   enzyme: AMP deaminase, encoded by ONIVA05G13330, ONIVA07G27090
2. IMP + H2O + NAD+ <=> XMP + NADH + H+ (EC 1.1.1.205; IMP-DEHYDROG-RXN)
   enzyme: inosine 5'-monophosphate dehydrogenase, encoded by ONIVA10G12680, ONIVA02G40140
3. XMP + H2O => xanthosine + phosphate (EC 3.1.3.5; XMPXAN-RXN)
   no enzyme is linked to this step in the database
4. xanthosine + H2O => D-ribofuranose + xanthine (EC 3.2.2.1; RXN0-363)
   no enzyme is linked to this step in the database
5. IMP + H2O => inosine + phosphate (EC 3.1.3.99, 3.1.3.5; RXN-7607)
   no enzyme is linked to this step in the database
   follows step 1
6. inosine + H2O => D-ribofuranose + hypoxanthine (EC 3.2.2.2; INOSINE-NUCLEOSIDASE-RXN)
   enzyme: inosine nucleosidase, encoded by ONIVA05G16660, ONIVA05G16670, ONIVA03G23840
7. hypoxanthine + NAD+ + H2O => xanthine + NADH + H+ (EC 1.17.1.4; RXN-7682)
   no enzyme is linked to this step in the database
8. xanthine + NAD+ + H2O <=> urate + NADH + H+ (EC 1.17.1.4; RXN0-901)
   enzyme: xanthine:NAD+ oxidoreductase, encoded by ONIVA10G14210
   follows step 4

Genes (8): ONIVA05G13330, ONIVA07G27090, ONIVA10G12680, ONIVA02G40140, ONIVA05G16660, ONIVA05G16670, ONIVA03G23840, ONIVA10G14210
